Organism: Zestomonas carbonaria. Proteins placed by automatic annotation (unreviewed entries).

Member: D-alanine--D-alanine ligase (EC 6.3.2.4). Genes: ddl_1 (PSEWESI4_01108, A0A7U7I882)
  2 D-alanine + ATP = D-alanyl-D-alanine + ADP + phosphate + H(+) [RHEA:11224]
Member: UDP-N-acetylmuramate dehydrogenase (EC 1.3.1.98). Genes: murB (PSEWESI4_03095, A0A7U7EPJ3)
  UDP-N-acetyl-alpha-D-muramate + NADP(+) = UDP-N-acetyl-3-O-(1-carboxyvinyl)-alpha-D-glucosamine + NADPH + H(+) [RHEA:12248]
Member: glutamate racemase (EC 5.1.1.3). Genes: murI (PSEWESI4_02138, A0A7U7I953)
  L-glutamate = D-glutamate [RHEA:12813]
Member: UDP-N-acetylmuramoyl-L-alanine--D-glutamate ligase (EC 6.3.2.9). Genes: murD (PSEWESI4_01104, A0A7U7ELV8)
  UDP-N-acetyl-alpha-D-muramoyl-L-alanine + D-glutamate + ATP = UDP-N-acetyl-alpha-D-muramoyl-L-alanyl-D-glutamate + ADP + phosphate + H(+) [RHEA:16429]
Member: UDP-N-acetylglucosamine 1-carboxyvinyltransferase (EC 2.5.1.7). Genes: murA (PSEWESI4_01066, A0A7U7EKQ0)
  phosphoenolpyruvate + UDP-N-acetyl-alpha-D-glucosamine = UDP-N-acetyl-3-O-(1-carboxyvinyl)-alpha-D-glucosamine + phosphate [RHEA:18681]
Member: UDP-N-acetylmuramate--L-alanine ligase (EC 6.3.2.8). Genes: murC (PSEWESI4_01107, A0A7U7I836)
  UDP-N-acetyl-alpha-D-muramate + L-alanine + ATP = UDP-N-acetyl-alpha-D-muramoyl-L-alanine + ADP + phosphate + H(+) [RHEA:23372]
Member: UDP-N-acetylmuramoyl-L-alanyl-D-glutamate--2,6-diaminopimelate ligase (EC 6.3.2.13). Genes: murE (PSEWESI4_01101, A0A7U7EKT8)
  UDP-N-acetyl-alpha-D-muramoyl-L-alanyl-D-glutamate + meso-2,6-diaminopimelate + ATP = UDP-N-acetyl-alpha-D-muramoyl-L-alanyl-gamma-D-glutamyl-meso-2,6-diaminopimelate + ADP + phosphate + H(+) [RHEA:23676]
Member: peptidoglycan glycosyltransferase (EC 2.4.99.28). Genes: mrcA (PSEWESI4_00735, A0A7U7EK24), ftsW (PSEWESI4_01105, A0A7U7EKT0), mrcB (PSEWESI4_01202, A0A7U7EKZ0), pbpC (PSEWESI4_01936, A0A7U7ENC1), mtgA (PSEWESI4_00290, A0A7U7I7F0), mrdB (PSEWESI4_01904, A0A7U7I9D2)
  [GlcNAc-(1->4)-Mur2Ac(oyl-L-Ala-gamma-D-Glu-L-Lys-D-Ala-D-Ala)](n)-di-trans,octa-cis-undecaprenyl diphosphate + beta-D-GlcNAc-(1->4)-Mur2Ac(oyl-L-Ala-gamma-D-Glu-L-Lys-D-Ala-D-Ala)-di-trans,octa-cis-undecaprenyl diphosphate = [GlcNAc-(1->4)-Mur2Ac(oyl-L-Ala-gamma-D-Glu-L-Lys-D-Ala-D-Ala)](n+1)-di-trans,octa-cis-undecaprenyl diphosphate + di-trans,octa-cis-undecaprenyl diphosphate + H(+) [RHEA:23708]
Member: UDP-N-acetylmuramoyl-tripeptide--D-alanyl-D-alanine ligase (EC 6.3.2.10). Genes: murF (PSEWESI4_01102, A0A7U7EMK0)
  D-alanyl-D-alanine + UDP-N-acetyl-alpha-D-muramoyl-L-alanyl-gamma-D-glutamyl-meso-2,6-diaminopimelate + ATP = UDP-N-acetyl-alpha-D-muramoyl-L-alanyl-gamma-D-glutamyl-meso-2,6-diaminopimeloyl-D-alanyl-D-alanine + ADP + phosphate + H(+) [RHEA:28374]
Member: phospho-N-acetylmuramoyl-pentapeptide-transferase (EC 2.7.8.13). Genes: mraY_1 (PSEWESI4_01103, A0A7U7I8M2)
  UDP-N-acetyl-alpha-D-muramoyl-L-alanyl-gamma-D-glutamyl-meso-2,6-diaminopimeloyl-D-alanyl-D-alanine + di-trans,octa-cis-undecaprenyl phosphate = di-trans,octa-cis-undecaprenyl diphospho-N-acetyl-alpha-D-muramoyl-L-alanyl-D-glutamyl-meso-2,6-diaminopimeloyl-D-alanyl-D-alanine + UMP [RHEA:28386]
Member: undecaprenyldiphospho-muramoylpentapeptide beta-N-acetylglucosaminyltransferase (EC 2.4.1.227). Genes: murG (PSEWESI4_01106, A0A7U7I817)
  di-trans,octa-cis-undecaprenyl diphospho-N-acetyl-alpha-D-muramoyl-L-alanyl-D-glutamyl-meso-2,6-diaminopimeloyl-D-alanyl-D-alanine + UDP-N-acetyl-alpha-D-glucosamine = di-trans,octa-cis-undecaprenyl diphospho-[N-acetyl-alpha-D-glucosaminyl-(1->4)]-N-acetyl-alpha-D-muramoyl-L-alanyl-D-glutamyl-meso-2,6-diaminopimeloyl-D-alanyl-D-alanine + UDP + H(+) [RHEA:31227]
Other members. Genes: ycbB (PSEWESI4_00100, A0A7U7EIV0), ftsI (PSEWESI4_01100, A0A7U7EKT3), dacC (PSEWESI4_01901, A0A7U7EM89), PSEWESI4_02376 (A0A7U7EN85), mrdA (PSEWESI4_01905, A0A7U7ENA4), PSEWESI4_03118 (A0A7U7EPR0), murJ (PSEWESI4_03338, A0A7U7EQV6), PSEWESI4_01168 (A0A7U7I861), ybiS (PSEWESI4_03054, A0A7U7IBC1)

Pathway: peptidoglycan biosynthesis (cell wall biogenesis) in Zestomonas carbonaria.
